Pathway: Peroxisome - Citrobacter arsenatis
KEGG pathway cars04146
Organism: Citrobacter arsenatis (Prokaryotes > Bacteria > Enterobacteria > Citrobacter)
Derived from the reference map by orthology, which does not show that the pathway is active here.
Class: Cellular Processes > Transport and catabolism

Genes:
  E1B03_11370: NADP-dependent isocitrate dehydrogenase [K00031; EC 1.1.1.42]
  E1B03_24895: FAD-binding oxidoreductase [K00803; EC 2.5.1.26]
  fadD (E1B03_15710): long-chain-fatty-acid--CoA ligase FadD [K01897; EC 6.2.1.3]
  nudC (E1B03_02415): NAD(+) diphosphatase [K03426; EC 3.6.1.22]
  katE (E1B03_11850): catalase HPII [K03781; EC 1.11.1.6]
  sodA (E1B03_01915): superoxide dismutase [Mn] [K04564; EC 1.15.1.1]
  sodB (E1B03_12540): superoxide dismutase [Fe] [K04564; EC 1.15.1.1]
  sodC (E1B03_12585): superoxide dismutase [Cu-Zn] SodC2 [K04565; EC 1.15.1.1]
